Organism: Sediminispirochaeta smaragdinae DSM 11293, genome GCF_000143985.1 (Spirochaetota); 10 of 15 orthologous groups of one pathway present.

- AccA, Acetyl-CoA carboxylase alpha subunit (COG0825; EC 6.4.1.2): SPIRS_RS11560 (WP_041866054.1, 331 aa)
  hydrogencarbonate + acetyl-CoA + ATP = malonyl-CoA + ADP + phosphate + H(+)
- AccB, Biotin carboxyl carrier protein (COG0511): SPIRS_RS11575 (WP_013254874.1, 145 aa), SPIRS_RS20240 (WP_013256558.1, 600 aa)
- AccC, Biotin carboxylase (COG0439; EC 6.3.4.14): SPIRS_RS14795 (WP_013255491.1, 555 aa), SPIRS_RS19255 (WP_013256365.1, 680 aa)
  N(6)-biotinyl-L-lysyl-[protein] + hydrogencarbonate + ATP = N(6)-carboxybiotinyl-L-lysyl-[protein] + ADP + phosphate + H(+)
- AccD, Acetyl-CoA carboxylase beta subunit (COG0777; EC 6.4.1.2): SPIRS_RS11565 (WP_013254872.1, 307 aa)
  hydrogencarbonate + acetyl-CoA + ATP = malonyl-CoA + ADP + phosphate + H(+)
- FabD, Malonyl CoA-acyl carrier protein transacylase (COG0331; EC 2.3.1.39): SPIRS_RS11585 (WP_013254876.1, 316 aa)
  holo-[ACP] + malonyl-CoA = malonyl-[ACP] + CoA
- FabH, 3-oxoacyl-[acyl-carrier-protein] synthase III (COG0332; EC 2.3.1.41;EC 2.3.1.180): SPIRS_RS11580 (WP_013254875.1, 329 aa)
  a fatty acyl-[ACP] + malonyl-[ACP] + H(+) = a 3-oxoacyl-[ACP] + holo-[ACP] + CO2; malonyl-[ACP] + acetyl-CoA + H(+) = 3-oxobutanoyl-[ACP] + CO2 + CoA
- FabG, 3-oxoacyl-[acyl-carrier-protein] reductase (COG1028; EC 1.1.1.100): SPIRS_RS01335 (WP_245537662.1, 259 aa), SPIRS_RS02155 (WP_013253039.1, 257 aa), SPIRS_RS03900 (WP_013253371.1, 255 aa), SPIRS_RS04660 (WP_013253520.1, 255 aa), SPIRS_RS05730 (WP_013253732.1, 272 aa), SPIRS_RS11590 (WP_013254877.1, 241 aa), SPIRS_RS13535 (WP_013255248.1, 258 aa), SPIRS_RS17445 (WP_013256004.1, 259 aa), SPIRS_RS18085 (WP_013256131.1, 256 aa), SPIRS_RS19405 (WP_013256395.1, 243 aa), SPIRS_RS19835 (WP_013256480.1, 261 aa), SPIRS_RS19895 (WP_013256492.1, 262 aa)
  a (3R)-hydroxyacyl-[ACP] + NADP(+) = a 3-oxoacyl-[ACP] + NADPH + H(+)
- FabA, 3-hydroxymyristoyl/3-hydroxydecanoyl-[acyl carrier protein] dehydratase (COG0764; EC 4.2.1.59): SPIRS_RS11600 (WP_013254879.1, 153 aa)
  a (3R)-hydroxyacyl-[ACP] = a (2E)-enoyl-[ACP] + H2O
- FabB, 3-oxoacyl-[acyl-carrier-protein] synthase (COG0304; EC 2.3.1.41): SPIRS_RS11595 (WP_013254878.1, 417 aa)
  a fatty acyl-[ACP] + malonyl-[ACP] + H(+) = a 3-oxoacyl-[ACP] + holo-[ACP] + CO2
- AcpP, Acyl carrier protein (COG0236): SPIRS_RS09555 (WP_013254478.1, 78 aa)
Not found in this genome: FabI (COG0623), PaaJ (COG0183), FadB (COG1250), CaiD (COG1024), CaiA (COG1960)

Pathway or system: Fatty acids biosynthesis.
